Thiamine diphosphate biosynthesis in Methylobacterium mesophilicum SR1.6/6

Class: Cofactor biosynthesis. Proteins placed by automatic annotation (unreviewed entries).

Sub-pathway: thiamine phosphate from 4-amino-2-methyl-5-diphosphomethylpyrimidine and 4-methyl-5-(2-phosphoethyl)-thiazole
Step 1 of 1: thiamine phosphate synthase (EC 2.5.1.3). Genes: thiE (MMSR116_28005, A0A6B9FSB2)
  4-methyl-5-(2-phosphooxyethyl)-thiazole + 4-amino-2-methyl-5-(diphosphooxymethyl)pyrimidine + H(+) = thiamine phosphate + diphosphate [RHEA:22328]
  2-(2-carboxy-4-methylthiazol-5-yl)ethyl phosphate + 4-amino-2-methyl-5-(diphosphooxymethyl)pyrimidine + 2 H(+) = thiamine phosphate + CO2 + diphosphate [RHEA:47848]
  2-[(2R,5Z)-2-carboxy-4-methylthiazol-5(2H)-ylidene]ethyl phosphate + 4-amino-2-methyl-5-(diphosphooxymethyl)pyrimidine + 2 H(+) = thiamine phosphate + CO2 + diphosphate [RHEA:47844]
Step 1 of 1: thiamine phosphate synthase (EC 2.5.1.3). Genes: thiE (MMSR116_25440, A0A6B9FS55)
  2-(2-carboxy-4-methylthiazol-5-yl)ethyl phosphate + 4-amino-2-methyl-5-(diphosphooxymethyl)pyrimidine + 2 H(+) = thiamine phosphate + CO2 + diphosphate [RHEA:47848]
  2-[(2R,5Z)-2-carboxy-4-methylthiazol-5(2H)-ylidene]ethyl phosphate + 4-amino-2-methyl-5-(diphosphooxymethyl)pyrimidine + 2 H(+) = thiamine phosphate + CO2 + diphosphate [RHEA:47844]
  4-methyl-5-(2-phosphooxyethyl)-thiazole + 4-amino-2-methyl-5-(diphosphooxymethyl)pyrimidine + H(+) = thiamine phosphate + diphosphate [RHEA:22328]

Sub-pathway: thiamine diphosphate from thiamine phosphate
Step 1 of 1: thiamine-phosphate kinase (EC 2.7.4.16). Genes: thiL (MMSR116_22635, A0A6B9FP83)
  thiamine phosphate + ATP = thiamine diphosphate + ADP [RHEA:15913]

Not placed at a step:
Member: phosphomethylpyrimidine synthase (EC 4.1.99.17). Genes: thiC (MMSR116_14955, A0A6B9FMU2)
  5-amino-1-(5-phospho-beta-D-ribosyl)imidazole + S-adenosyl-L-methionine = 4-amino-2-methyl-5-(phosphooxymethyl)pyrimidine + CO + 5'-deoxyadenosine + formate + L-methionine + 3 H(+) [RHEA:24840]
Member: thiazole synthase (EC 2.8.1.10). Genes: thiG (MMSR116_28010, A0A6B9FX68)
  [ThiS sulfur-carrier protein]-C-terminal-Gly-aminoethanethioate + 2-iminoacetate + 1-deoxy-D-xylulose 5-phosphate = [ThiS sulfur-carrier protein]-C-terminal Gly-Gly + 2-[(2R,5Z)-2-carboxy-4-methylthiazol-5(2H)-ylidene]ethyl phosphate + 2 H2O + H(+) [RHEA:26297]
Member: aminopyrimidine aminohydrolase (EC 3.5.99.2). Genes: tenA (MMSR116_12265, A0A6B9FJ11)
  4-amino-5-aminomethyl-2-methylpyrimidine + H2O = 4-amino-5-hydroxymethyl-2-methylpyrimidine + NH4(+) [RHEA:31799]
  thiamine + H2O = 5-(2-hydroxyethyl)-4-methylthiazole + 4-amino-5-hydroxymethyl-2-methylpyrimidine + H(+) [RHEA:17509]
Other members. Genes: thiD (MMSR116_25435, A0A6B9FQI5), thiO (MMSR116_28020, A0A6B9FRV5)
